Organism: Medicago truncatula
Source: MapMan bin assignment (PLAZA 5.0)

Component (1):
Medtr3g022850

Component (1):
Medtr8g092300

MapMan bin: Cell cycle organisation > mitosis and meiosis > meiotic recombination > meiotic crossover > class II interference-insensitive crossover pathway > MUS81-dependent pathway > MUS81-EME1 Holliday junction cleavage heterodimer
Identifier: 13.3.5.5.2.1.1
Parent bin: Cell cycle organisation > mitosis and meiosis > meiotic recombination > meiotic crossover > class II interference-insensitive crossover pathway > MUS81-dependent pathway
Child terms with annotated genes: Cell cycle organisation > mitosis and meiosis > meiotic recombination > meiotic crossover > class II interference-insensitive crossover pathway > MUS81-dependent pathway > MUS81-EME1 Holliday junction cleavage heterodimer > component MUS81 (1); Cell cycle organisation > mitosis and meiosis > meiotic recombination > meiotic crossover > class II interference-insensitive crossover pathway > MUS81-dependent pathway > MUS81-EME1 Holliday junction cleavage heterodimer > component EME1 (1)
